# Bacterial secretion system - Campylobacter peloridis
KEGG pathway cpel03070
Organism: Campylobacter peloridis (Prokaryotes > Bacteria > Campylobacterota > Campylobacter)
Genes are placed on KEGG's reference pathway by orthology. The organism may not use every step.
Class: Environmental Information Processing > Membrane transport

Genes
- CPEL_1088: efflux system, outer membrane component [K12340]
- ctsD (CPEL_0400): transformation system, type II secretion system secretin protein CtsD [K02453]
- ctsF (CPEL_0403): transformation system, type II secretion system membrane protein CtsF [K02455]
- ctsE (CPEL_0402): transformation system, type II secretion system ATPase CtsE [K02454; EC 7.4.2.8]
- secD (CPEL_1152): protein-export membrane protein SecD [K03072]
- secF (CPEL_1151): protein-export membrane protein SecF [K03074]
- secE (CPEL_0452): preprotein translocase SecYEG, SecE subunit [K03073]
- secG (CPEL_1604): preprotein translocase SecYEG, SecG subunit [K03075]
- secY (CPEL_0079): preprotein translocase SecYEG, SecY subunit [K03076]
- yajC (CPEL_1153): preprotein translocase subunit YajC [K03210]
- oxaA (CPEL_0504): 60 kDa inner-membrane protein [K03217]
- secA (CPEL_0479): preprotein translocase, SecA subunit [K03070; EC 7.4.2.8]
- ftsY (CPEL_1327): cell division protein FtsY [K03110]
- ffh (CPEL_1100): signal recognition particle protein [K03106; EC 3.6.5.4]
- CPEL_1192: Sec-independent protein translocase (TatA/E-like protein) [K03116]
- CPEL_0731: Sec-independent protein translocase protein [K03117]
- tatC (CPEL_0730): Sec-independent protein secretion pathway component [K03118]
- CPEL_a39: attachment mediating protein TraC/VirB2 [K03197]
- CPEL_a37: conjugal transfer protein VirB5 [K03200]
- CPEL_a32: conjugal transfer protein TraK/VirB9 [K03204]
- CPEL_a35: conjugal transfer protein TrbL/VirB6 [K03201]
- CPEL_a33: conjugal transfer protein TraJ/VirB8 [K03203]
- CPEL_a31: conjugal transfer protein TrbI/VirB10 [K03195]
- CPEL_a38: secretion/conjugal transfer ATPase VirB3/4 [K03199; EC 7.4.2.8]
- CPEL_a30: conjugal transfer protein VirB11 [K03196; EC 7.4.2.8]
- CPEL_a28: conjugal transfer protein TraG/VirD4 [K03205; EC 7.4.2.8]
- CPEL_0903: type VI secretion system Vgr family protein [K11904]
- CPEL_0925: putative phage-related protein [K11904]
- CPEL_0950: type VI secretion system Vgr family protein [K11904]
- CPEL_0902: type VI secretion system effector, Hcp1 family (DUF796 domain) [K11903]
- CPEL_0980: type VI secretion lipoprotein, VC_A0113 family [K11906]
- CPEL_0901: IcmF domain protein [K11891]
- CPEL_0978: type IV / VI secretion system protein, DotU family (DUF2077 domain) [K11892]
- CPEL_1298: putative periplasmic protein
